Organism: Crenothrix polyspora. Proteins placed by automatic annotation (unreviewed entries).

Member: pyruvate, water dikinase (EC 2.7.9.2). Genes: pps (CRENPOLYSF2_1130014, A0A1R4GZB4), pps (CRENPOLYSF1_1360008, A0A1R4H1N1)
  pyruvate + ATP + H2O = phosphoenolpyruvate + AMP + phosphate + 2 H(+) [RHEA:11364]
Member: glucose-6-phosphate isomerase (EC 5.3.1.9). Genes: pgi (CRENPOLYSF1_430061, A0A1R4HB17), pgi (CRENPOLYSF1_470014, A0A1R4HBX0), pgi (CRENPOLYSF2_740009, A0A1R4HHY3)
  alpha-D-glucose 6-phosphate = beta-D-fructose 6-phosphate [RHEA:11816]
Member: triose-phosphate isomerase (EC 5.3.1.1). Genes: tpiA (CRENPOLYSF1_90017, A0A1R4HJM6), tpiA (CRENPOLYSF2_950006, A0A1R4HJR1)
  D-glyceraldehyde 3-phosphate = dihydroxyacetone phosphate [RHEA:18585]

Pathway: gluconeogenesis (carbohydrate biosynthesis) in Crenothrix polyspora.
